Agmatine biosynthesis in Candidatus Pantoea varia

Class: Amine and polyamine biosynthesis. Proteins placed by automatic annotation (unreviewed entries).

Sub-pathway: agmatine from L-arginine
Step 1 of 1: arginine decarboxylase (EC 4.1.1.19). Genes: speA (SAMN05428971_3492, A0A1I5FZP3)
  L-arginine + H(+) = agmatine + CO2 [RHEA:17641]
